1-deoxy-D-xylulose 5-phosphate biosynthesis in Sphingobacterium phlebotomi

Class: Metabolic intermediate biosynthesis. Proteins placed by automatic annotation (unreviewed entries).

Sub-pathway: 1-deoxy-D-xylulose 5-phosphate from D-glyceraldehyde 3-phosphate and pyruvate
Step 1 of 1: 1-deoxy-D-xylulose-5-phosphate synthase (EC 2.2.1.7). Genes: dxs (FXV77_04680, A0A5D4HBW3)
  D-glyceraldehyde 3-phosphate + pyruvate + H(+) = 1-deoxy-D-xylulose 5-phosphate + CO2 [RHEA:12605]
